XMP biosynthesis via de novo pathway in Carboxydothermus hydrogenoformans Z-2901

Class: Purine metabolism. Proteins placed by automatic annotation (unreviewed entries).

Sub-pathway: XMP from IMP
Step 1 of 1: IMP dehydrogenase (EC 1.1.1.205). Genes: guaB (CHY_1176, Q3ACW3)
  IMP + NAD(+) + H2O = XMP + NADH + H(+) [RHEA:11708]
